Organism: Cenchrus purpureus
Source: MapMan bin assignment (PLAZA 5.0)

Genes assigned to this bin (8):
GWHGAORA012310, GWHGAORA012583, GWHGAORA014900, GWHGAORA021535, GWHGAORA036163, GWHGAORA037190, GWHGAORA057960, GWHGAORA062995

MapMan bin: Protein biosynthesis > ribosome biogenesis > large ribosomal subunit (LSU) > LSU proteome > component RPL7
Identifier: 17.1.2.1.5
Parent bin: Protein biosynthesis > ribosome biogenesis > large ribosomal subunit (LSU) > LSU proteome
